MapMan bin: Lipid metabolism > fatty acid biosynthesis > plastidial fatty acid synthase (ptFAS) system
Species: Salvia bowleyana
Database: MapMan bin assignment (PLAZA 5.0)
Identifier: 5.1.4
Parent bin: Lipid metabolism > fatty acid biosynthesis
Child terms with annotated genes: Lipid metabolism > fatty acid biosynthesis > plastidial fatty acid synthase (ptFAS) system > acyl carrier protein (ptACP) (6); Lipid metabolism > fatty acid biosynthesis > plastidial fatty acid synthase (ptFAS) system > ketoacyl-ACP synthase (ptKAS) activities (12); Lipid metabolism > fatty acid biosynthesis > plastidial fatty acid synthase (ptFAS) system > hydroxyacyl-ACP dehydratase (ptHD) (1); Lipid metabolism > fatty acid biosynthesis > plastidial fatty acid synthase (ptFAS) system > ketoacyl-ACP reductase (KAR) (2); Lipid metabolism > fatty acid biosynthesis > plastidial fatty acid synthase (ptFAS) system > enoyl-ACP reductase (ER) (2); Lipid metabolism > fatty acid biosynthesis > plastidial fatty acid synthase (ptFAS) system > elongation of exogenous fatty acid chains (1); Lipid metabolism > fatty acid biosynthesis > plastidial fatty acid synthase (ptFAS) system > termination of fatty acid chains (5)

Lipid metabolism > fatty acid biosynthesis > plastidial fatty acid synthase (ptFAS) system > acyl carrier protein (ptACP) (6):
- SalBow5G0016
- SalBow5G2878
- SalBow2G3166
- SalBow1G5955
- SalBow3G1868
- SalBow3G2070

Lipid metabolism > fatty acid biosynthesis > plastidial fatty acid synthase (ptFAS) system > ketoacyl-ACP synthase (ptKAS) activities (12):
SalBow1G1807 SalBow1G3248 SalBow1G7179 SalBow3G3020 SalBow4G2256 SalBow5G3979 SalBow5G4980 SalBow6G1201 SalBow6G1354 SalBow6G4660 SalBow8G0569 SalBow8G1768

Lipid metabolism > fatty acid biosynthesis > plastidial fatty acid synthase (ptFAS) system > hydroxyacyl-ACP dehydratase (ptHD) (1):
SalBow6G6318

Lipid metabolism > fatty acid biosynthesis > plastidial fatty acid synthase (ptFAS) system > ketoacyl-ACP reductase (KAR) (2):
- SalBow2G2039
- SalBow8G4626

Lipid metabolism > fatty acid biosynthesis > plastidial fatty acid synthase (ptFAS) system > enoyl-ACP reductase (ER) (2):
- SalBow1G4656
- SalBow1G6196

Lipid metabolism > fatty acid biosynthesis > plastidial fatty acid synthase (ptFAS) system > elongation of exogenous fatty acid chains (1):
SalBow8G0037

Lipid metabolism > fatty acid biosynthesis > plastidial fatty acid synthase (ptFAS) system > termination of fatty acid chains (5):
SalBow5G4151 SalBow1G7323 SalBow3G3503 SalBow5G2390 SalBow1G8162
